Carbohydrate-active enzymes of one genome, by CAZy family (locus or protein name [GenBank protein]).
Glycoside Hydrolases (GH) in 6 proteins; GlycosylTransferases (GT) in 13 proteins; Carbohydrate Esterases (CE) in 1 proteins; Carbohydrate-Binding Modules (CBM) in 3 proteins

GH3 (1): A6J52_04035 [ARB67172.1]
GH23 (2): A6J52_00760 [ARB66607.1]; A6J52_05930 [ARB67504.1]
GH23+CBM50+CBM50+CBM50+CBM50+CBM50+CBM50 (1): A6J52_07600 [ARB67792.1]
GH103 (2): A6J52_03705 [ARB67115.1]; A6J52_07260 [ARB68066.1]
GT2+GT2 (1): A6J52_07990 [AVH82476.1]
GT4 (3): A6J52_07890 [ARB67843.1]; A6J52_08000 [ARB67864.1]; A6J52_08005 [ARB68070.1]
GT19 (1): A6J52_08320 [ARB67918.1]
GT25 (1): A6J52_07995 [ARB67863.1]
GT28 (1): A6J52_04110 [ARB67185.1]
GT30 (1): A6J52_00435 [ARB66552.1]
GT32 (1): A6J52_08010 [ARB67865.1]
GT51 (3): A6J52_04870 [ARB67315.1]; A6J52_05700 [ARB67462.1]; A6J52_08295 [ARB67914.1]
GT119 (1): A6J52_01125 [ARB66663.1]
CE11 (1): A6J52_04830 [ARB67307.1]
CBM50 (2): A6J52_01180 [ARB66674.1]; A6J52_08100 [ARB67879.1]

Name of this entry: Moraxella catarrhalis FDAARGOS_213.